Organism: Haloarcula japonica DSM 6131. Proteins placed by automatic annotation (unreviewed entries).

Sub-pathway: 5-aminolevulinate from L-glutamyl-tRNA(Glu)
Step 1 of 2: glutamyl-tRNA reductase (EC 1.2.1.70). Genes: hemA (C444_05421, M0LKU9)
  (S)-4-amino-5-oxopentanoate + tRNA(Glu) + NADP(+) = L-glutamyl-tRNA(Glu) + NADPH + H(+) [RHEA:12344]
Step 2 of 2: glutamate-1-semialdehyde 2,1-aminomutase (EC 5.4.3.8). Genes: hemL (C444_01471, M0LM29)
  (S)-4-amino-5-oxopentanoate = 5-aminolevulinate [RHEA:14265]

Sub-pathway: coproporphyrinogen-III from 5-aminolevulinate
Step 1 of 4: porphobilinogen synthase (EC 4.2.1.24). Genes: C444_01551 (M0LP00)
  2 5-aminolevulinate = porphobilinogen + 2 H2O + H(+) [RHEA:24064]

Pathway: protoporphyrin-IX biosynthesis (porphyrin-containing compound metabolism) in Haloarcula japonica DSM 6131.
